MapMan bin: Chromatin organisation > organelle machinery > plastid nucleoid-associated activities
Species: Acer truncatum
Database: MapMan bin assignment (PLAZA 5.0)
Identifier: 12.6.2
Parent bin: Chromatin organisation > organelle machinery
Child terms with annotated genes: Chromatin organisation > organelle machinery > plastid nucleoid-associated activities > DNA-binding factor (PEND) (1); Chromatin organisation > organelle machinery > plastid nucleoid-associated activities > regulatory protein (TCP34) (1)

Chromatin organisation > organelle machinery > plastid nucleoid-associated activities > DNA-binding factor (PEND) (1):
Atru.chr11.746

Chromatin organisation > organelle machinery > plastid nucleoid-associated activities > regulatory protein (TCP34) (1):
Atru.chr11.2104
